A KEGG organism pathway
Organism: Bacillus spizizenii T30 (Prokaryotes > Bacteria > Bacilli > Bacillus)
Derived from the reference map by orthology, which does not show that the pathway is active here.

Genes:
* BIS30_07390: glycosyl transferase [K02851; EC 2.7.8.33, 2.7.8.35]

Name of this pathway: O-Antigen repeat unit biosynthesis - Bacillus spizizenii T30
KEGG pathway bit00542
Class: Metabolism > Glycan biosynthesis and metabolism

O-antigen is a repetitive glycan polymer synthesized as the most variable part in the lipopolysaccharide (LPS) biosynthesis (map00541). Structural diversity of O-antigen repeat units results from genetic diversity as summarized here for completely sequenced Escherichia coli genomes, many of which are for pathogenic strains.
